ABC transporters - Pseudomonadaceae bacterium T75
KEGG pathway pbau02010
Organism: Pseudomonadaceae bacterium T75 (Prokaryotes > Bacteria > other Gammaproteobacteria > unclassified Pseudomonadaceae)
Projected from a reference pathway through KEGG orthologs, so not all of it need apply to this organism.
Class: Environmental Information Processing > Membrane transport

[Interactions and regulation (reference wiring, genes placed by orthology)]
* Sulfate/Thiosulfate is linked to the complex of OS670_13015 [cysA] + cysW + cysT (relation type not given).
* Orthophosphate is linked to the complex of pstB + pstA + OS670_13885 [pstC] + OS670_02370 [pstS]/OS670_13880 [pstS] (relation type not given).
* Orthophosphoric monoester is linked to the complex of phnC/OS670_07400 [phnC] + phnE/OS670_07405 [phnE] + phnD/OS670_03720 [phnD]/OS670_07395 [phnD] (relation type not given).
* Alkanesulfonate is linked to the complex of ssuB + ssuC + OS670_12920 [ssuA] (relation type not given).
* Fe3+ is linked to the complex of OS670_19750 [afuC] + OS670_14110 [afuB] + OS670_14105 [afuA] (relation type not given).
* Molybdate is linked to the complex of OS670_05715 [modC] + modB + modA (relation type not given).
* L-Cystine is linked to the complex of yecC + tcyL + tcyJ (relation type not given).
* L-Amino acid is linked to the complex of OS670_07865 [aapP] + OS670_07870 [aapM] + OS670_07875 [aapQ] + OS670_07880 [aapJ] (relation type not given).
* Lipoprotein is linked to the complex of lolD + OS670_19310 [lolC_E_F]/OS670_19320 [lolC_E_F] (relation type not given).
* Putrescine is linked to the complex of OS670_13600 [potI] + potA + OS670_13580 [potF]/OS670_13585 [potF] + OS670_13595 [potH] (relation type not given).
* Lipopolysaccharide is linked to the complex of lptB + lptG + lptF (relation type not given).
* Heme is linked to the complex of ccmA + ccmB + OS670_06410 [ccmC] (relation type not given).
* Maltose/Maltodextrin is linked to the complex of malK/ugpC + malG + malF + malE (relation type not given).
* Galactose oligosaccharide/Cyclomaltodextrin/Maltodextrin is linked to malK/ugpC (relation type not given).
* L-Lysine/L-Arginine/L-Ornithine is linked to the complex of OS670_11245 [putative lysine/arginine/ornithine/histidine/octopine transport system permease protein] + OS670_11235 [putative lysine/arginine/ornithine/histidine/octopine transport system ATP-binding protein] + OS670_11250 [putative lysine/arginine/ornithine/histidine/octopine transport system permease protein] + OS670_11240 [putative lysine/arginine/ornithine/histidine/octopine transport system substrate-binding protein] (relation type not given).
* L-Valine/L-Leucine/L-Isoleucine is linked to the complex of OS670_07455 [livF]/OS670_14635 [livF] + livG/OS670_14640 [livG] + OS670_07445 [livM]/OS670_14625 [livM] + livH/OS670_14630 [livH] + OS670_07435 [livK]/OS670_07660 [livK]/OS670_14645 [livK] (relation type not given).
* Melibiose/Raffinose/Isomaltotriose is linked to ugpC (relation type not given).
* Mannitol/D-Sorbitol is linked to the complex of malK/ugpC + OS670_02345 [smoG] + OS670_02350 [smoF] + OS670_02355 [smoE] (relation type not given).
* D-Methionine is linked to the complex of OS670_13620 [metN] + OS670_13615 [metI] + OS670_13610 [metQ] (relation type not given).
* Urea is linked to the complex of urtE + urtD + urtC + urtB + urtA (relation type not given).
* Sucrose/Maltose/alpha,alpha-Trehalose is linked to ugpC (relation type not given).
* alpha,alpha-Trehalose/Maltose is linked to malK/ugpC (relation type not given).
* Cellobiose is linked to ugpC (relation type not given).
* alpha-1,5-L-Arabinobiose/alpha-1,5-L-Arabinotriose/alpha-1,5-L-Arabinotetraose is linked to ugpC (relation type not given).
* Chitobiose is linked to ugpC (relation type not given).
* Phospholipid is linked to the complex of OS670_08730 [mlaF]/OS670_12005 [mlaF] + mlaE/OS670_12000 [mlaE] + OS670_08715 [mlaC] + mlaD/OS670_12010 [mlaD] + OS670_08710 [mlaB] (relation type not given).
* Coelichelin/Fe-enterobactin is linked to the complex of OS670_02955 [fagD] + OS670_02940 [fepD] + OS670_02950 [fepC] + OS670_02945 [fepG] (relation type not given).
* D-Glucose/D-Mannose is linked to the complex of ugpC + OS670_04925 [gtsC] + OS670_04930 [gtsB] + OS670_04935 [gtsA] (relation type not given).
* Adenosine/Inosine/Uridine is linked to the complex of OS670_18305 [bmpA] + OS670_18310 [nupC] + OS670_18320 [nupA] + OS670_18315 [nupB] (relation type not given).
* Zinc cation is linked to the complex of znuC + znuB + OS670_13650 [znuA] (relation type not given).
* L-Arabinose is linked to the complex of araG + araH + OS670_04470 [araF] (relation type not given).
* Glycerol is linked to the complex of OS670_03585 [glpS] + OS670_03570 [glpQ] + OS670_03575 [glpP] + OS670_03560 [glpV] + OS670_03580 [glpT] (relation type not given).

[Genes]
* OS670_13000: sulfate ABC transporter substrate-binding protein [K23163]
* cysT (OS670_13005): sulfate ABC transporter permease subunit CysT [K02046]
* cysW (OS670_13010): sulfate ABC transporter permease subunit CysW [K02047]
* OS670_13015: sulfate ABC transporter ATP-binding protein [K02045; EC 7.3.2.3]
* OS670_12920: sulfonate ABC transporter substrate-binding protein [K15553]
* ssuC (OS670_12910): aliphatic sulfonate ABC transporter permease SsuC [K15554]
* ssuB (OS670_12905): aliphatic sulfonates ABC transporter ATP-binding protein [K15555; EC 7.6.2.14]
* modA (OS670_05705): molybdate ABC transporter substrate-binding protein [K02020]
* modB (OS670_05710): molybdate ABC transporter permease subunit [K02018]
* OS670_05715: ATP-binding cassette domain-containing protein [K02017; EC 7.3.2.5]
* OS670_14105: extracellular solute-binding protein [K02012]
* OS670_14110: iron ABC transporter permease [K02011]
* OS670_19750: ABC transporter ATP-binding protein [K02010; EC 7.2.2.7]
* OS670_13580: polyamine ABC transporter substrate-binding protein [K11073]
* OS670_13585: polyamine ABC transporter substrate-binding protein [K11073]
* OS670_13600: ABC transporter permease subunit [K11074]
* OS670_13595: ABC transporter permease subunit [K11075]
* potA (OS670_13590): polyamine ABC transporter ATP-binding protein [K11076; EC 7.6.2.16]
* malE (OS670_00590): maltose/maltodextrin ABC transporter substrate-binding protein MalE [K10108]
* malE (OS670_00630): maltose/maltodextrin ABC transporter substrate-binding protein MalE [K10108]
* malF (OS670_00635): maltose ABC transporter permease MalF [K10109]
* malG (OS670_00640): maltose ABC transporter permease MalG [K10110]
* malK (OS670_00655): maltose/maltodextrin ABC transporter ATP-binding protein MalK [K10111; EC 7.5.2.-]
* ugpC (OS670_02340): sn-glycerol-3-phosphate ABC transporter ATP-binding protein UgpC [K10111; EC 7.5.2.-]
* ugpC (OS670_04920): sn-glycerol-3-phosphate ABC transporter ATP-binding protein UgpC [K10112; EC 7.5.2.-]
* OS670_02355: sugar ABC transporter substrate-binding protein [K10227]
* OS670_02350: sugar ABC transporter permease [K10228]
* OS670_02345: carbohydrate ABC transporter permease [K10229]
* OS670_08715: ABC transporter substrate-binding protein [K07323]
* mlaD (OS670_08720): outer membrane lipid asymmetry maintenance protein MlaD [K02067]
* OS670_12010: MlaD family protein [K02067]
* mlaE (OS670_08725): lipid asymmetry maintenance ABC transporter permease subunit MlaE [K02066]
* OS670_12000: ABC transporter permease [K02066]
* OS670_08710: STAS domain-containing protein [K07122]
* OS670_08730: ATP-binding cassette domain-containing protein [K02065]
* OS670_12005: ATP-binding cassette domain-containing protein [K02065]
* OS670_18305: BMP family ABC transporter substrate-binding protein [K07335]
* OS670_18315: ABC transporter permease [K23535]
* OS670_18310: ABC transporter permease [K23536]
* OS670_18320: ABC transporter ATP-binding protein [K23537]
* OS670_04935: ABC transporter substrate-binding protein [K17315]
* OS670_04930: sugar ABC transporter permease [K17316]
* OS670_04925: carbohydrate ABC transporter permease [K17317]
* OS670_04470: substrate-binding domain-containing protein [K10537]
* araH (OS670_04460): L-arabinose ABC transporter permease AraH [K10538]
* araG (OS670_04465): L-arabinose ABC transporter ATP-binding protein AraG [K10539; EC 7.5.2.12]
* OS670_03560: ABC transporter substrate-binding protein [K17321]
* OS670_03575: sugar ABC transporter permease [K17322]
* OS670_03570: carbohydrate ABC transporter permease [K17323]
* OS670_03585: ABC transporter ATP-binding protein [K17324]
* OS670_03580: ABC transporter ATP-binding protein [K17325]
* OS670_02370: substrate-binding domain-containing protein [K02040]
* OS670_13880: phosphate ABC transporter substrate-binding protein PstS family protein [K02040]
* OS670_13885: ABC transporter permease subunit [K02037]
* pstA (OS670_13890): phosphate ABC transporter permease PstA [K02038]
* pstB (OS670_13895): phosphate ABC transporter ATP-binding protein PstB [K02036; EC 7.3.2.1]
* OS670_03720: phosphate/phosphite/phosphonate ABC transporter substrate-binding protein [K02044]
* OS670_07395: putative selenate ABC transporter substrate-binding protein [K02044]
* phnD (OS670_15245): phosphate/phosphite/phosphonate ABC transporter substrate-binding protein [K02044]
* OS670_07405: ABC transporter permease [K02042]
* phnE (OS670_07410): phosphonate ABC transporter, permease protein PhnE [K02042]
* phnE (OS670_15250): phosphonate ABC transporter, permease protein PhnE [K02042]
* OS670_07400: phosphonate ABC transporter ATP-binding protein [K02041; EC 7.3.2.2]
* phnC (OS670_15240): phosphonate ABC transporter ATP-binding protein [K02041; EC 7.3.2.2]
* OS670_07880: amino acid ABC transporter substrate-binding protein [K09969]
* OS670_07875: amino acid ABC transporter permease [K09970]
* OS670_07870: amino acid ABC transporter permease [K09971]
* OS670_07865: amino acid ABC transporter ATP-binding protein [K09972; EC 7.4.2.1]
* tcyJ (OS670_00305): cystine ABC transporter substrate-binding protein [K02424]
* tcyL (OS670_00300): cystine ABC transporter permease [K10009]
* yecC (OS670_00295): L-cystine ABC transporter ATP-binding protein YecC [K10010; EC 7.4.2.1]
* OS670_11240: ABC transporter substrate-binding protein [K23055]
* OS670_11245: ABC transporter permease [K23056]
* OS670_11250: ABC transporter permease [K23057]
* OS670_11235: ABC transporter ATP-binding protein [K23058; EC 7.4.2.1]
* OS670_07435: branched-chain amino acid ABC transporter substrate-binding protein [K01999]
* OS670_07660: substrate-binding protein [K01999]
* OS670_14645: ABC transporter substrate-binding protein [K01999]
* livH (OS670_07440): high-affinity branched-chain amino acid ABC transporter permease LivH [K01997]
* OS670_14630: branched-chain amino acid ABC transporter permease [K01997]
* OS670_07445: high-affinity branched-chain amino acid ABC transporter permease LivM [K01998]
* OS670_14625: branched-chain amino acid ABC transporter permease [K01998]
* livG (OS670_07450): high-affinity branched-chain amino acid ABC transporter ATP-binding protein LivG [K01995]
* OS670_14640: ABC transporter ATP-binding protein [K01995]
* OS670_07455: ABC transporter ATP-binding protein [K01996]
* OS670_14635: ABC transporter ATP-binding protein [K01996]
* OS670_13610: MetQ/NlpA family ABC transporter substrate-binding protein [K02073]
* OS670_13615: ABC transporter permease [K02072]
* OS670_13620: methionine ABC transporter ATP-binding protein [K02071]
* urtA (OS670_19160): urea ABC transporter substrate-binding protein [K11959]
* urtB (OS670_19155): urea ABC transporter permease subunit UrtB [K11960]
* urtC (OS670_19150): urea ABC transporter permease subunit UrtC [K11961]
* urtD (OS670_19145): urea ABC transporter ATP-binding protein UrtD [K11962]
* urtE (OS670_19140): urea ABC transporter ATP-binding subunit UrtE [K11963]
* OS670_03375: extracellular solute-binding protein [K13893]
* OS670_03380: extracellular solute-binding protein [K13893]
* OS670_03385: microcin C ABC transporter permease YejB [K13894]
* OS670_03390: ABC transporter permease [K13895]
* OS670_03395: ABC transporter ATP-binding protein [K13896]
* OS670_02955: iron-siderophore ABC transporter substrate-binding protein [K25286]
* OS670_02940: iron ABC transporter permease [K23186]
* OS670_02945: iron ABC transporter permease [K23187]
* OS670_02950: ABC transporter ATP-binding protein [K23188; EC 7.2.2.17, 7.2.2.-]
* OS670_13650: zinc ABC transporter substrate-binding protein [K09815]
* znuB (OS670_13635): zinc ABC transporter permease subunit ZnuB [K09816]
* znuC (OS670_13640): zinc ABC transporter ATP-binding protein ZnuC [K09817; EC 7.2.2.20]
* OS670_19310: lipoprotein-releasing ABC transporter permease subunit [K09808]
* OS670_19320: lipoprotein-releasing ABC transporter permease subunit [K09808]
* lolD (OS670_19315): lipoprotein-releasing ABC transporter ATP-binding protein LolD [K09810; EC 7.6.2.-]
* ccmD (OS670_06405): heme exporter protein CcmD [K02196]
* OS670_06410: heme ABC transporter permease [K02195]
* ccmB (OS670_06415): heme exporter protein CcmB [K02194]
* ccmA (OS670_06420): cytochrome c biogenesis heme-transporting ATPase CcmA [K02193; EC 7.6.2.5]
* lptF (OS670_06705): LPS export ABC transporter permease LptF [K07091]
* lptG (OS670_06700): LPS export ABC transporter permease LptG [K11720]
* lptB (OS670_08755): LPS export ABC transporter ATP-binding protein [K06861; EC 7.5.2.5]
* OS670_09470: ABC transporter permease subunit [K19341]
* OS670_09475: ABC transporter ATP-binding protein [K19340]
* ftsX (OS670_11110): permease-like cell division protein FtsX [K09811]
* ftsE (OS670_11115): cell division ATP-binding protein FtsE [K09812]
* msbA (OS670_10420): lipid A export permease/ATP-binding protein MsbA [K11085; EC 7.5.2.6]
* OS670_08315: ABC transporter ATP-binding protein [K18893]
* OS670_12170: ABC transporter ATP-binding protein [K18893]
* OS670_12480: ABC transporter ATP-binding protein [K18893]
* OS670_20880: ABC transporter ATP-binding protein [K18893]
* OS670_14550: MacB family efflux pump subunit [K05685; EC 7.6.2.-]
